Secondary metabolism > phenolics > flavonoid biosynthesis > isoflavonoids > isoflavone synthase
Arabidopsis thaliana, MapMan bin assignment (MapMan store resource 532)

Identifier: 9.2.2.9.1
Parent bin: Secondary metabolism > phenolics > flavonoid biosynthesis > isoflavonoids

Genes assigned to this bin (1):
- CYP93D1 (cytochrome P450, family 93, subfamily D, polypeptide 1)
